A KEGG organism pathway
Organism: Mustela nigripes (black-footed ferret) (Eukaryotes > Animals > Mammals > Carnivora)
The steps and any description are KEGG's general ones. This genome's genes are matched to them by orthology.

## Interactions and regulation (reference wiring, genes placed by orthology)
* CASP3 activates XKR9.
* CASP3 inhibits ATP8A1 group (ATP8A1, ATP11A, ATP11C, ATP11B, 132002552 [DRS2], 132002948 [DRS2]).
* XKR9 binds BSG.
* XKR9 changes state to Phosphatidylserine.
* Phosphatidylserine binds MFGE8, GAS6, PROS1, ADGRB1, TIMD4/HAVCR1/HAVCR2, AGER and STAB1/STAB2.
* MFGE8 binds ITGAV.
* ITGAV binds ITGB3/ITGB5.
* ITGB3/ITGB5 binds PTK2.
* PTK2 phosphorylates BCAR1.
* BCAR1 binds CRK/CRKL.
* CRK/CRKL activates DOCK1 by binding.
* DOCK1 activates RAC1.
* RAC1 activates ABCA1.
* GAS6 binds MERTK, AXL and TYRO3.
* MERTK indirectly activates MAPK1/MAPK3/132008541 [ERK].
* MAPK1/MAPK3/132008541 [ERK] indirectly induces expression of PTGS2 and ATP2A3/ATP2A2/ATP2A1.
* PTGS2 indirectly activates Prostaglandin E2.
* Prostaglandin E2 activates PTGER2/PTGER4.
* PTGER2/PTGER4 indirectly activates CREB1.
* CREB1 induces expression of TGFB1.
* ATP2A3/ATP2A2/ATP2A1 indirectly inhibits CAMK2D group (CAMK2D, CAMK2B, CAMK2G, CAMK2A).
* CAMK2D group phosphorylates MAPK14 group (MAPK14, MAPK13, MAPK11, MAPK12).
* MAPK14 group phosphorylates MAPKAPK2.
* MAPKAPK2 changes state to ALOX5 (phosphorylation).
* AXL binds ELMO1.
* ELMO1 binds DOCK1.
* TYRO3 binds ELMO1.
* PROS1 binds MERTK and TYRO3.
* ADGRB1 binds ELMO1.
* TIMD4/HAVCR1/HAVCR2 activates RAC1.
* AGER binds RAC1.
* STAB1/STAB2 binds GULP1.
* GULP1 activates RAC1.
* ATP8A1 group binds CDC50B/CDC50A/132010230 [TMEM30].
* ATP8A1 group changes state to Phosphatidylserine.
* ATP binds P2RY2/P2RY6/P2RY12.
* UTP binds P2RY2/P2RY6/P2RY12.
* Sphingosine 1-phosphate binds S1PR1.
* S1PR1 activates NFATC2 group (NFATC2, NFATC1, NFATC3, NFATC4, 132012169 [NFATC3]).
* NFATC2 group induces expression of HIF1A/ARNT.
* HIF1A/ARNT induces expression of EPO.
* EPO binds EPOR.
* EPOR activates JAK2.
* JAK2 phosphorylates MAPK1/MAPK3/132008541 [ERK].
* MAPK1/MAPK3/132008541 [ERK] activates CEBPB.
* CEBPB induces expression of PPARG.
* PPARG binds RXRA.
* PPARG induces expression of MERTK, GAS6, MFGE8 and CD36.
* CX3CL1 binds CX3CR1.
* CX3CR1 indirectly induces expression of MERTK.
* THBS1 binds CD36.
* CD36 indirectly activates MAP2K1/MAP2K2.
* MAP2K1/MAP2K2 phosphorylates MAPK1/MAPK3/132008541 [ERK].
* ANO6 group (ANO6, ANO3, ANO4, ANO5, ANO7, ANO9) changes state to Phosphatidylserine.
* CALR binds LRP1 and C1QA/C1QB/C1QC.
* C1QA/C1QB/C1QC binds LRP1 and SCARF1.
* LRP1 binds GULP1.
* SCARF1 binds GULP1.
* CD47 binds 132008063 [SIRPA_B1_G] group (132008063 [SIRPA_B1_G], 132008065 [SIRPA_B1_G], 132021789 [SIRPA_B1_G], 132021790 [SIRPA_B1_G], 132021791 [SIRPA_B1_G], 132021792 [SIRPA_B1_G], 132021793 [SIRPA_B1_G], 132021794 [SIRPA_B1_G], 132022694 [SIRPA_B1_G]).
* 132008063 [SIRPA_B1_G] group activates PTPN6, PTPN11, SIGLEC10 and PECAM1.
* SIGLEC10 activates PTPN6 and PTPN11.
* PECAM1 activates PTPN6.
* PECAM1 binds PECAM1.
* ADAM17/ADAM10/ADAM9 inhibits MERTK.
* MEGF11/MEGF10 binds C1QA/C1QB/C1QC and GULP1.
* RAB5A/RAB5B/RAB5C binds TGFBRAP1 group (TGFBRAP1, VPS8, VPS11, VPS16, VPS18, VPS33A, 132021778 [VPS16]).
* S-Adenosyl-L-methionine activates DNMT3A.
* DNMT3A indirectly inhibits DUSP4 group (DUSP4, DUSP7, DUSP8, DUSP5, DUSP16, DUSP2).
* DUSP4 group inhibits MAPK1/MAPK3/132008541 [ERK].
* NAD+ activates SIRT1.
* SIRT1 activates PBX1.
* PBX1 induces expression of IL10.
* SLC66A1 changes state to L-Arginine.
* VPS11 group (VPS11, VPS16, VPS18, VPS33A, VPS39, VPS41, 132021778 [VPS16]) binds RAB7A/RAB7B.
* LIPA activates NR1H2/132008231 [NR1H3]/132008426 [NR1H3] and PPARD/PPARG.
* NR1H2/132008231 [NR1H3]/132008426 [NR1H3] induces expression of 132004425 [ALOX15], ABCA1 and TGFB1.
* PLA2G15 activates PPARD/PPARG.

## Genes
* 132004841: cytochrome b-c1 complex subunit Rieske, mitochondrial [K00411; EC 7.1.1.8]
* 132004425: polyunsaturated fatty acid lipoxygenase ALOX15 [K00460; EC 1.13.11.33]
* ALOX5 (132016591): polyunsaturated fatty acid 5-lipoxygenase isoform X1 [K00461; EC 1.13.11.34]
* LIPA (132016210): lysosomal acid lipase/cholesteryl ester hydrolase [K01052; EC 3.1.1.13]
* ARG2 (132000054): arginase-2, mitochondrial isoform X1 [K01476; EC 3.5.3.1]
* ARG1 (132018164): arginase-1 [K01476; EC 3.5.3.1]
* 132002031: LOW QUALITY PROTEIN: antizyme inhibitor 2-like [K01581; EC 4.1.1.17]
* ODC1 (132021134): ornithine decarboxylase [K01581; EC 4.1.1.17]
* CASP3 (132006389): caspase-3 [K02187; EC 3.4.22.56]
* PANX1 (132025474): pannexin 1 [K03443]
* PROS1 (132012291): protein S [K03908]
* C1QA (132001745): complement C1q subcomponent subunit A isoform X1 [K03986]
* C1QB (132001747): complement C1q subcomponent subunit B [K03987]
* C1QC (132001746): complement C1q subcomponent subunit C [K03988]
* CX3CR1 (132009923): CX3C chemokine receptor 1 [K04192]
* PTGER2 (131999946): prostaglandin E2 receptor EP2 subtype [K04259]
* PTGER4 (132028268): prostaglandin E2 receptor EP4 subtype isoform X1 [K04261]
* P2RY2 (132024188): P2Y purinoceptor 2 [K04269]
* P2RY6 (132024202): P2Y purinoceptor 6 isoform X1 [K04272]
* S1PR1 (132001200): sphingosine 1-phosphate receptor 1 [K04288]
* P2RY12 (132012124): P2Y purinoceptor 12 [K04298]
* MAP2K1 (131999543): dual specificity mitogen-activated protein kinase kinase 1 [K04368; EC 2.7.12.2]
* MAP2K2 (132010799): dual specificity mitogen-activated protein kinase kinase 2 isoform X1 [K04369; EC 2.7.12.2]
* 132008541: mitogen-activated protein kinase 1-like [K04371; EC 2.7.11.24]
* MAPK1 (132023779): mitogen-activated protein kinase 1 [K04371; EC 2.7.11.24]
* MAPK3 (132026755): mitogen-activated protein kinase 3 [K04371; EC 2.7.11.24]
* RAC1 (132026481): ras-related C3 botulinum toxin substrate 1 isoform X1 [K04392]
* CASP7 (132016790): caspase-7 [K04397; EC 3.4.22.60]
* CRK (132004503): adapter molecule crk isoform X1 [K04438]
* CRKL (132023406): crk-like protein [K04438]
* MAPK14 (132017920): mitogen-activated protein kinase 14 isoform X1 [K04441; EC 2.7.11.24]
* MAPK13 (132017921): mitogen-activated protein kinase 13 isoform X1 [K04441; EC 2.7.11.24]
* MAPK11 (132019083): mitogen-activated protein kinase 11 [K04441; EC 2.7.11.24]
* MAPK12 (132019085): mitogen-activated protein kinase 12 isoform X1 [K04441; EC 2.7.11.24]
* MAPKAPK2 (132025572): MAP kinase-activated protein kinase 2 [K04443; EC 2.7.11.1]
* NFATC1 (132023704): nuclear factor of activated T-cells, cytoplasmic 1 isoform X1 [K04446]
* JAK2 (132024863): tyrosine-protein kinase JAK2 [K04447; EC 2.7.10.2]
* DUSP4 (132006326): dual specificity protein phosphatase 4 [K04459; EC 3.1.3.16, 3.1.3.48]
* DUSP7 (132011386): dual specificity protein phosphatase 7 [K04459; EC 3.1.3.16, 3.1.3.48]
* DUSP8 (132016729): dual specificity protein phosphatase 8 isoform X1 [K04459; EC 3.1.3.16, 3.1.3.48]
* DUSP5 (132016772): dual specificity protein phosphatase 5 [K04459; EC 3.1.3.16, 3.1.3.48]
* DUSP16 (132019497): dual specificity protein phosphatase 16 [K04459; EC 3.1.3.16, 3.1.3.48]
* DUSP2 (132022364): dual specificity protein phosphatase 2 [K04459; EC 3.1.3.16, 3.1.3.48]
* PPARD (132017912): peroxisome proliferator-activated receptor delta [K04504]
* CAMK2D (132002521): calcium/calmodulin-dependent protein kinase type II subunit delta isoform X1 [K04515; EC 2.7.11.17]
* CAMK2B (132016071): calcium/calmodulin-dependent protein kinase type II subunit beta isoform X1 [K04515; EC 2.7.11.17]
* CAMK2G (132016520): calcium/calmodulin-dependent protein kinase type II subunit gamma isoform X1 [K04515; EC 2.7.11.17]
* CAMK2A (132028323): calcium/calmodulin-dependent protein kinase type II subunit alpha isoform X1 [K04515; EC 2.7.11.17]
* LRP1 (132019826): prolow-density lipoprotein receptor-related protein 1 isoform X1 [K04550]
* ADGRB1 (132014333): adhesion G protein-coupled receptor B1 isoform X1 [K04596]
* SPHK1 (132004218): sphingosine kinase 1 [K04718; EC 2.7.1.91]
* SPHK2 (132005224): sphingosine kinase 2 isoform X1 [K04718; EC 2.7.1.91]
* EPOR (132011007): erythropoietin receptor [K05079]
* AXL (132005739): tyrosine-protein kinase receptor UFO isoform X1 [K05115; EC 2.7.10.1]
* TYRO3 (131999655): tyrosine-protein kinase receptor TYRO3 isoform X1 [K05116; EC 2.7.10.1]
* MERTK (132021349): tyrosine-protein kinase Mer [K05117; EC 2.7.10.1]
* EPO (132026565): LOW QUALITY PROTEIN: erythropoietin [K05437]
* IL10 (132026140): interleukin-10 [K05443]
* GAS6 (132002854): growth arrest-specific protein 6 isoform X1 [K05464]
* CX3CL1 (132005205): fractalkine [K05508]
* ABCA1 (132024543): ATP-binding cassette, subfamily A (ABC1), member 1 [K05641]
* PTPN6 (132019902): tyrosine-protein phosphatase non-receptor type 6 [K05697; EC 3.1.3.48]
* PTK2 (132014328): focal adhesion kinase 1 isoform X1 [K05725; EC 2.7.10.2]
* BCAR1 (132005689): breast cancer anti-estrogen resistance protein 1 isoform X1 [K05726]
* ATP2A3 (132003946): sarcoplasmic/endoplasmic reticulum calcium ATPase 3 isoform X1 [K05853; EC 7.2.2.10]
* ATP2A2 (132023139): sarcoplasmic/endoplasmic reticulum calcium ATPase 2 [K05853; EC 7.2.2.10]
* ATP2A1 (132026779): sarcoplasmic/endoplasmic reticulum calcium ATPase 1 isoform X1 [K05853; EC 7.2.2.10]
* CREB1 (132013496): cyclic AMP-responsive element-binding protein 1 isoform X1 [K05870]
* ADAM17 (132021122): disintegrin and metalloproteinase domain-containing protein 17 isoform X1 [K06059; EC 3.4.24.86]
* PLA2G15 (132005216): phospholipase A2 group XV isoform X1 [K06129; EC 3.1.1.5]
* CD36 (132015992): platelet glycoprotein 4 [K06259]
* CD47 (132012245): leukocyte surface antigen CD47 isoform X1 [K06266]
* PECAM1 (132004141): platelet endothelial cell adhesion molecule isoform X1 [K06471]
* ITGAV (132013895): integrin alpha-V [K06487]
* ITGB3 (132004398): integrin beta-3 [K06493]
* BSG (132010673): basigin [K06535]
* 132008063: tyrosine-protein phosphatase non-receptor type substrate 1-like [K06551]
* 132008065: signal-regulatory protein beta-1-like isoform X1 [K06551]
* 132021789: tyrosine-protein phosphatase non-receptor type substrate 1-like [K06551]
* 132021790: signal-regulatory protein beta-1-like isoform X1 [K06551]
* 132021791: signal-regulatory protein beta-1-like isoform X1 [K06551]
* 132021792: signal-regulatory protein beta-1-like isoform X1 [K06551]
* 132021793: signal-regulatory protein beta-1-like [K06551]
* 132021794: signal-regulatory protein beta-1-like isoform X1 [K06551]
* 132022694: signal-regulatory protein beta-1-like isoform X1 [K06551]
* ITGB5 (132011872): integrin beta-5 isoform X1 [K06588]
* ADAM10 (131999240): disintegrin and metalloproteinase domain-containing protein 10 [K06704; EC 3.4.24.81]
* SIGLEC10 (132006188): sialic acid binding Ig-like lectin 10 [K06749]
* ADAM9 (132006383): disintegrin and metalloproteinase domain-containing protein 9 [K06834; EC 3.4.24.-]
* PTPN11 (132023174): tyrosine-protein phosphatase non-receptor type 11 isoform X1 [K07293; EC 3.1.3.48]
* SLC2A1 (132000707): solute carrier family 2, facilitated glucose transporter member 1 [K07299]
* RAB14 (132024459): ras-related protein Rab-14 [K07881]
* RAB5A (132011760): ras-related protein Rab-5A [K07887]
* RAB5B (132019782): ras-related protein Rab-5B [K07888]
* RAB5C (132003597): ras-related protein Rab-5C [K07889]
* RAB7A (132011609): ras-related protein Rab-7a [K07897; EC 3.6.5.2]
* RAB7B (132026176): Ras-related protein Rab-7B [K07898]
* RAB17 (132013680): Ras-related protein Rab-17 [K07909]
* CALR (132011043): calreticulin [K08057]
* 132000657: monocarboxylate transporter 1-like [K08179]
* SLC16A1 (132001310): monocarboxylate transporter 1 [K08179]
* HIF1A (132000011): hypoxia-inducible factor 1-alpha [K08268]
* GPR132 (132000319): probable G-protein coupled receptor 132 [K08426]
* RXRA (132024263): retinoic acid receptor RXR-alpha isoform X1 [K08524]
* PPARG (132011568): peroxisome proliferator-activated receptor gamma isoform X1 [K08530]
* NR1H2 (132004914): oxysterols receptor LXR-beta isoform X1 [K08535]
* 132008231: oxysterols receptor LXR-alpha isoform X1 [K08536]
* 132008426: oxysterols receptor LXR-alpha isoform X1 [K08536]
* CPT1A (132017587): carnitine O-palmitoyltransferase 1, liver isoform isoform X1 [K08765; EC 2.3.1.21]
* ARNT (132001449): aryl hydrocarbon receptor nuclear translocator isoform X1 [K09097]
* PBX1 (132025736): pre-B-cell leukemia transcription factor 1 isoform X1 [K09355]
* CEBPB (132022021): CCAAT/enhancer-binding protein beta [K10048]
* CH25H (132015176): cholesterol 25-hydroxylase [K10223; EC 1.14.99.38]
* SIRT1 (132016307): NAD-dependent protein deacetylase sirtuin-1 isoform X1 [K11411; EC 2.3.1.286]
* PTGS2 (132025471): prostaglandin G/H synthase 2 [K11987; EC 1.14.99.1]
* ELMO1 (132015793): engulfment and cell motility protein 1 [K12366]
* SGK1 (132018177): serine/threonine-protein kinase Sgk1 isoform X1 [K13302; EC 2.7.11.1]
* TGFB1 (132005078): transforming growth factor beta-1 proprotein isoform X1 [K13375]
* DOCK1 (132016872): dedicator of cytokinesis protein 1 isoform X1 [K13708]
* 132002552: phospholipid-transporting ATPase IB isoform X1 [K14802; EC 7.6.2.1]
* 132002948: phospholipid-transporting ATPase IB-like [K14802; EC 7.6.2.1]
* ATP8A1 (132005767): phospholipid-transporting ATPase IA isoform X1 [K14802; EC 7.6.2.1]
* PLA2G6 (132019230): 85/88 kDa calcium-independent phospholipase A2 isoform X1 [K16343; EC 3.1.1.4]
* THBS1 (131999619): thrombospondin-1 [K16857]
* MFGE8 (131999055): lactadherin [K17253]
* NFATC2 (132022031): nuclear factor of activated T-cells, cytoplasmic 2 isoform X1 [K17332]
* NFATC3 (132005175): nuclear factor of activated T-cells, cytoplasmic 3 isoform X1 [K17333]
* 132012169: LOW QUALITY PROTEIN: nuclear factor of activated T-cells, cytoplasmic 3-like [K17333]
* NFATC4 (131999851): nuclear factor of activated T-cells, cytoplasmic 4 isoform X1 [K17334]
* DNMT3A (132021189): DNA (cytosine-5)-methyltransferase 3A isoform X1 [K17398; EC 2.1.1.37]
* STAB2 (132019311): stabilin-2 [K19013]
* STAB1 (132011400): stabilin-1 [K19020]
* ANO5 (132021909): anoctamin-5 [K19480]
* ANO3 (132021865): anoctamin-3 [K19498]
* ANO4 (132019332): anoctamin-4 [K19499]
* ANO6 (132019606): anoctamin-6 [K19500]
* ANO7 (132014456): anoctamin-7 [K19501]
* ANO9 (132016326): anoctamin-9 [K19503]
* CPT1B (132019068): carnitine O-palmitoyltransferase 1, muscle isoform [K19523; EC 2.3.1.21]
* CPT1C (132004879): carnitine O-palmitoyltransferase 1, brain isoform [K19524; EC 2.3.1.21]
* AGER (132017838): receptor for advanced glycosylation end products [K19722]
* TGFBRAP1 (132021646): vacuolar protein sorting-associated protein 3 [K20177]
* VPS8 (132011973): vacuolar protein sorting-associated protein 8 [K20178]
* VPS11 (132027092): vacuolar protein sorting-associated protein 11 [K20179]
* VPS16 (132008143): vacuolar protein sorting-associated protein 16 [K20180]
* 132021778: vacuolar protein sorting-associated protein 16 [K20180]
* VPS18 (131999644): vacuolar protein sorting-associated protein 18 [K20181]
* VPS33A (132023116): vacuolar protein sorting-associated protein 33A [K20182]
* VPS39 (131999665): Vam6/Vps39-like protein vacuolar protein sorting-associated protein 39 [K20183]
* VPS41 (132016127): vacuolar protein sorting-associated protein 41 [K20184]
* HAVCR1 (132028357): hepatitis A virus cellular receptor 1 isoform X1 [K20413]
* HAVCR2 (132027809): hepatitis A virus cellular receptor 2 [K20414]
* GULP1 (132013375): PTB domain-containing engulfment adapter protein 1 [K23285]
* SLC66A1 (132001668): solute carrier family 66 (lysosomal lysine-arginine transporter), member 1 [K23678]
* MEGF11 (131999540): multiple epidermal growth factor-like domains protein 10/11 [K24068]
* MEGF10 (132028480): multiple epidermal growth factor-like domains protein 10/11 [K24068]
* SCARF1 (132004402): scavenger receptor class F member 1 [K24318]
* XKR9 (132013144): XK-related protein 9 [K26814]
* ATP11A (132002774): phospholipid-transporting ATPase IH isoform X1 [K26934; EC 7.6.2.1]
* ATP11C (132006705): phospholipid-transporting ATPase IG isoform X1 [K26934; EC 7.6.2.1]
* ATP11B (132012013): phospholipid-transporting ATPase IF isoform X1 [K26934; EC 7.6.2.1]
* CDC50B (132000009): cell cycle control protein 50 [K26935]
* 132010230: cell cycle control protein 50 [K26935]
* CDC50A (132018240): cell cycle control protein 50 [K26935]
* TIMD4 (132028356): T-cell immunoglobulin and mucin domain-containing protein 4 [K26936]

The pathway described above: Efferocytosis - Mustela nigripes (black-footed ferret)
KEGG pathway mnp04148
Class: Cellular Processes > Transport and catabolism
